A KEGG organism pathway
Organism: Hymenobacter nivis (Prokaryotes > Bacteria > Bacteroidota > Hymenobacter)
The steps and any description are KEGG's general ones. This genome's genes are matched to them by orthology.
Only part of this genome's gene assignments is listed here.

## Reactions
- Cyclohexane-1-carboxylate => trans-4-Hydroxycyclohexanecarboxylate. Cyclohexane-1-carboxylate + 2 Reduced ferredoxin + Oxygen + 2 H+ <=> trans-4-Hydroxycyclohexanecarboxylate + 2 Oxidized ferredoxin + H2O (R13327, EC 1.14.15.40). Catalysed by ferredoxin, 2Fe-2S: DDQ68_19025.
- 3-Oxoadipyl-CoA => Succinyl-CoA + Acetyl-CoA. Succinyl-CoA + Acetyl-CoA <=> CoA + 3-Oxoadipyl-CoA (R00829, EC 2.3.1.16, 2.3.1.174). Catalysed by acetyl-CoA acyltransferase: DDQ68_18360; 3-oxoadipyl-CoA thiolase: pcaF (DDQ68_08540).
- 3-Oxopimeloyl-CoA => Glutaryl-CoA. 3-Oxopimeloyl-CoA + CoA <=> Glutaryl-CoA + Acetyl-CoA (R05586, EC 2.3.1.16). Catalysed by acetyl-CoA acyltransferase: DDQ68_18360.
- Glutaryl-CoA => Crotonoyl-CoA. Glutaryl-CoA + Electron-transferring flavoprotein <=> Crotonoyl-CoA + Reduced electron-transferring flavoprotein + CO2 (R02488, EC 1.3.8.6). Catalysed by glutaryl-CoA dehydrogenase: DDQ68_12055.
- Acetoacetyl-CoA => Acetyl-CoA. 2 Acetyl-CoA <=> CoA + Acetoacetyl-CoA (R00238, EC 2.3.1.16, 2.3.1.9). Catalysed by acetyl-CoA C-acetyltransferase: DDQ68_02375; acetyl-CoA acyltransferase: DDQ68_18360.

Name of this pathway: Benzoate degradation - Hymenobacter nivis
KEGG pathway hnv00362
Class: Metabolism > Xenobiotics biodegradation and metabolism
